Pathway: Starch and sucrose metabolism - Candidatus Ecksteinia adelgidicola
KEGG pathway eag00500
Organism: Candidatus Ecksteinia adelgidicola (Prokaryotes > Bacteria > other Gammaproteobacteria > unclassified Gammaproteobacteria)
Genes are placed on KEGG's reference pathway by orthology. The organism may not use every step.
Only part of this genome's gene assignments is listed here.
Class: Metabolism > Carbohydrate metabolism

[Reactions]
* D-Glucose 6-phosphate <=> D-Fructose 6-phosphate (R00771, EC 5.3.1.9). Catalysed by glucose-6-phosphate isomerase: pgi (F7X37_00204).
* alpha,alpha-Trehalose => alpha,alpha'-Trehalose 6-phosphate. alpha,alpha-Trehalose + Protein N(pi)-phospho-L-histidine <=> alpha,alpha'-Trehalose 6-phosphate + Protein histidine (R02780, EC 2.7.1.201). Catalysed by sugar PTS system EIIA component: crr (F7X37_00253).
* Maltose => Maltose 6'-phosphate. Protein N(pi)-phospho-L-histidine + Maltose <=> Protein histidine + Maltose 6'-phosphate (R04111, EC 2.7.1.208). Catalysed by sugar PTS system EIIA component: crr.
